# RNA biosynthesis > DNA-dependent RNA polymerase complexes > RNA polymerase I/II/III/IV/V shared components > subunit NRP-ABCDE8

Organism: Oryza sativa Japonica Group
Source: MapMan bin assignment (MapMan store resource 541)

Genes assigned to this bin (2):
- LOC4334766 (DNA-directed RNA polymerases II, IV and V subunit 8B)
- LOC4341946 (DNA-directed RNA polymerases II, IV and V subunit 8B)

Identifier: 15.1.6.2
Parent bin: RNA biosynthesis > DNA-dependent RNA polymerase complexes > RNA polymerase I/II/III/IV/V shared components
